Organism: Nocardiopsis aegyptia. Proteins placed by automatic annotation (unreviewed entries).

Sub-pathway: L-tryptophan from chorismate
Step 1 of 5: anthranilate synthase (EC 4.1.3.27). Genes: HNR10_000891 (A0A7Z0EKN7)
  chorismate + L-glutamine = anthranilate + pyruvate + L-glutamate + H(+) [RHEA:21732]
Step 2 of 5: anthranilate phosphoribosyltransferase (EC 2.4.2.18). Genes: trpD (HNR10_005105, A0A7Z0ESA5)
  N-(5-phospho-beta-D-ribosyl)anthranilate + diphosphate = 5-phospho-alpha-D-ribose 1-diphosphate + anthranilate [RHEA:11768]
Step 4 of 5: indole-3-glycerol-phosphate synthase (EC 4.1.1.48). Genes: trpC (HNR10_001128, A0A7Z0EJG3)
  1-(2-carboxyphenylamino)-1-deoxy-D-ribulose 5-phosphate + H(+) = (1S,2R)-1-C-(indol-3-yl)glycerol 3-phosphate + CO2 + H2O [RHEA:23476]
Step 5 of 5: tryptophan synthase (EC 4.2.1.20). Genes: trpA (HNR10_001126, A0A7Z0EJH0), trpB (HNR10_001127, A0A7Z0EKE2)
  (1S,2R)-1-C-(indol-3-yl)glycerol 3-phosphate + L-serine = D-glyceraldehyde 3-phosphate + L-tryptophan + H2O [RHEA:10532]

Pathway: L-tryptophan biosynthesis (amino-acid biosynthesis) in Nocardiopsis aegyptia.
